A KEGG organism pathway
Organism: Rhodococcus jostii (Prokaryotes > Bacteria > Actinomycetota > Rhodococcus)
Genes are placed on KEGG's reference pathway by orthology. The organism may not use every step.

Reaction sequence 1:
Step 1: D-Glyceraldehyde 3-phosphate + Pyruvate <=> 1-Deoxy-D-xylulose 5-phosphate. Pyruvate + D-Glyceraldehyde 3-phosphate <=> 1-Deoxy-D-xylulose 5-phosphate + CO2 (R05636, EC 2.2.1.7). Catalysed by 1-deoxy-D-xylulose-5-phosphate synthase: RHA1_ro06843.
Step 2: 1-Deoxy-D-xylulose 5-phosphate => 2-C-Methyl-D-erythritol 4-phosphate. 2-C-Methyl-D-erythritol 4-phosphate + NADP+ <=> 1-Deoxy-D-xylulose 5-phosphate + NADPH + H+ (R05688, EC 1.1.1.267). Catalysed by 1-deoxy-D-xylulose-5-phosphate reductoisomerase: dxr (RHA1_ro06588).
Step 3: 2-C-Methyl-D-erythritol 4-phosphate => 4-(Cytidine 5'-diphospho)-2-C-methyl-D-erythritol. 2-C-Methyl-D-erythritol 4-phosphate + CTP <=> 4-(Cytidine 5'-diphospho)-2-C-methyl-D-erythritol + Diphosphate (R05633, EC 2.7.7.60). Catalysed by 2-C-methyl-D-erythritol 4-phosphate cytidylyltransferase: RHA1_ro04460.
Step 4: 4-(Cytidine 5'-diphospho)-2-C-methyl-D-erythritol => 2-Phospho-4-(cytidine 5'-diphospho)-2-C-methyl-D-erythritol. 4-(Cytidine 5'-diphospho)-2-C-methyl-D-erythritol + ATP <=> 2-Phospho-4-(cytidine 5'-diphospho)-2-C-methyl-D-erythritol + ADP (R05634, EC 2.7.1.148). Catalysed by 4-diphosphocytidyl-2-C-methyl-D-erythritol kinase: RHA1_ro05684.
Step 5: 2-Phospho-4-(cytidine 5'-diphospho)-2-C-methyl-D-erythritol => 2-C-Methyl-D-erythritol 2,4-cyclodiphosphate. 2-Phospho-4-(cytidine 5'-diphospho)-2-C-methyl-D-erythritol <=> 2-C-Methyl-D-erythritol 2,4-cyclodiphosphate + CMP (R05637, EC 4.6.1.12). Catalysed by 2-C-methyl-D-erythritol 2,4-cyclodiphosphate synthase: RHA1_ro04461.
Step 6: 2-C-Methyl-D-erythritol 2,4-cyclodiphosphate => 1-Hydroxy-2-methyl-2-butenyl 4-diphosphate. 2-C-Methyl-D-erythritol 2,4-cyclodiphosphate + 2 Reduced ferredoxin <=> 1-Hydroxy-2-methyl-2-butenyl 4-diphosphate + H2O + 2 Oxidized ferredoxin (R08689, EC 1.17.7.1). Catalysed by (E)-4-hydroxy-3-methylbut-2-enyl-diphosphate synthase: ispG (RHA1_ro06590). Alternatively: 1-Hydroxy-2-methyl-2-butenyl 4-diphosphate + H2O + Oxidized flavodoxin <=> 2-C-Methyl-D-erythritol 2,4-cyclodiphosphate + Reduced flavodoxin (R10859, EC 1.17.7.3). Catalysed by (E)-4-hydroxy-3-methylbut-2-enyl-diphosphate synthase: ispG.
Step 7: 1-Hydroxy-2-methyl-2-butenyl 4-diphosphate => Isopentenyl diphosphate. 1-Hydroxy-2-methyl-2-butenyl 4-diphosphate + 2 Reduced ferredoxin + 2 H+ <=> Isopentenyl diphosphate + 2 Oxidized ferredoxin + H2O (R05884, EC 1.17.7.4). Catalysed by 4-hydroxy-3-methylbut-2-en-1-yl diphosphate reductase: RHA1_ro05870.
Step 8: Isopentenyl diphosphate <=> Dimethylallyl diphosphate (R01123, EC 5.3.3.2). Catalysed by isopentenyl-diphosphate Delta-isomerase: RHA1_ro00239.

Reaction sequence 2:
Step 1: Dimethylallyl diphosphate + Isopentenyl diphosphate => Geranyl diphosphate. Dimethylallyl diphosphate + Isopentenyl diphosphate <=> Diphosphate + Geranyl diphosphate (R01658, EC 2.5.1.1). Catalysed by geranylgeranyl diphosphate synthase, type I: RHA1_ro01106.
Step 2: Geranyl diphosphate + Isopentenyl diphosphate => trans,trans-Farnesyl diphosphate. Geranyl diphosphate + Isopentenyl diphosphate <=> Diphosphate + trans,trans-Farnesyl diphosphate (R02003, EC 2.5.1.10). Catalysed by geranylgeranyl diphosphate synthase, type I: RHA1_ro01106.
Step 3: trans,trans-Farnesyl diphosphate + Isopentenyl diphosphate => Geranylgeranyl diphosphate. trans,trans-Farnesyl diphosphate + Isopentenyl diphosphate <=> Diphosphate + Geranylgeranyl diphosphate (R02061, EC 2.5.1.29). Catalysed by geranylgeranyl diphosphate synthase, type I: RHA1_ro01106.

Further reactions:
  Acetyl-CoA <=> Acetoacetyl-CoA. 2 Acetyl-CoA <=> CoA + Acetoacetyl-CoA (R00238, EC 2.3.1.9). Catalysed by acetyl-CoA C-acetyltransferase: RHA1_ro02734, RHA1_ro04678, RHA1_ro04683, RHA1_ro05200, RHA1_ro05257, RHA1_ro01876, RHA1_ro01455, RHA1_ro01623, RHA1_ro08871, catF (RHA1_ro02517), RHA1_ro03892, RHA1_ro04204, RHA1_ro05686, RHA1_ro05815, RHA1_ro06115, RHA1_ro04599, RHA1_ro03391, RHA1_ro03022, RHA1_ro03024, RHA1_ro00399, pcaF (RHA1_ro01340), RHA1_ro03460, RHA1_ro05841.
  Geranyl diphosphate + Isopentenyl diphosphate => 2-cis,6-trans-Farnesyl diphosphate. Geranyl diphosphate + Isopentenyl diphosphate <=> 2-cis,6-trans-Farnesyl diphosphate + Diphosphate (R08528, EC 2.5.1.68). Catalysed by short-chain Z-isoprenyl diphosphate synthase: RHA1_ro05856.
  1-Hydroxy-2-methyl-2-butenyl 4-diphosphate => Dimethylallyl diphosphate. Dimethylallyl diphosphate + 2 Oxidized ferredoxin + H2O <=> 1-Hydroxy-2-methyl-2-butenyl 4-diphosphate + 2 Reduced ferredoxin + 2 H+ (R08210, EC 1.17.7.4). Catalysed by 4-hydroxy-3-methylbut-2-en-1-yl diphosphate reductase: RHA1_ro05870.
  trans,trans-Farnesyl diphosphate => di-trans,poly-cis-Undecaprenyl diphosphate. trans,trans-Farnesyl diphosphate + 8 Isopentenyl diphosphate <=> di-trans,poly-cis-Undecaprenyl diphosphate + 8 Diphosphate (R06447, EC 2.5.1.31). Catalysed by undecaprenyl diphosphate synthase: RHA1_ro01224.

Name of this pathway: Terpenoid backbone biosynthesis - Rhodococcus jostii
KEGG pathway rha00900
Class: Metabolism > Metabolism of terpenoids and polyketides

Terpenoids, also known as isoprenoids, are a large class of natural products consisting of isoprene (C5) units. There are two biosynthetic pathways, the mevalonate pathway and the non-mevalonate pathway or the MEP/DOXP pathway, for the terpenoid building blocks: isopentenyl diphosphate (IPP) and dimethylallyl diphosphate (DMAPP). The action of prenyltransferases then generates higher-order building blocks: geranyl diphosphate (GPP), farsenyl diphosphate (FPP), and geranylgeranyl diphosphate (GGPP), which are the precursors of monoterpenoids (C10), sesquiterpenoids (C15), and diterpenoids (C20), respectively. Condensation of these building blocks gives rise to the precursors of sterols (C30) and carotenoids (C40). The MEP/DOXP pathway is absent in higher animals and fungi, but in green plants the MEP/DOXP and mevalonate pathways co-exist in separate cellular compartments. The MEP/DOXP pathway, operating in the plastids, is responsible for the formation of essential oil monoterpenes and linalyl acetate, some sesquiterpenes, diterpenes, and carotenoids and phytol. The mevalonate pathway, operating in the cytosol, gives rise to triterpenes, sterols, and most sesquiterpenes.

Modules complete in this genome:
  C10-C20 isoprenoid biosynthesis, bacteria (M00364)
  C10-C20 isoprenoid biosynthesis, archaea (M00365)
  C5 isoprenoid biosynthesis, non-mevalonate pathway (M00096)
